# Selenocompound metabolism - Acuticoccus sp. I52.16.1
KEGG pathway acut00450
Organism: Acuticoccus sp. I52.16.1 (Prokaryotes > Bacteria > Alphaproteobacteria > Acuticoccus)
The steps and any description are KEGG's general ones. This genome's genes are matched to them by orthology.
Class: Metabolism > Metabolism of other amino acids

Reactions:
* L-Selenocysteine => L-Alanine + Hydrogen selenide. L-Selenocysteine + Reduced acceptor <=> Hydrogen selenide + L-Alanine + Acceptor (R03599, EC 4.4.1.16). Catalysed by cysteine desulfurase / selenocysteine lyase: MRB58_22505.
* Selenate => Adenylyl selenate. ATP + Selenate <=> Diphosphate + Adenylyl selenate (R04929, EC 2.7.7.4). Catalysed by bifunctional enzyme CysN/CysC: cysN (MRB58_09260); sulfate adenylyltransferase subunit 2: cysD (MRB58_09255).
* L-Selenocysteine => L-Selenocystathionine. O-Phosphorylhomoserine + L-Selenocysteine <=> L-Selenocystathionine + Orthophosphate (R04944, EC 2.5.1.48). Catalysed by cystathionine gamma-synthase: MRB58_04740.
* L-Selenocystathionine => Selenohomocysteine. L-Selenocystathionine + H2O <=> Selenohomocysteine + Ammonia + Pyruvate (R04941, EC 4.4.1.13). Catalysed by cysteine-S-conjugate beta-lyase: metC (MRB58_00500).
* Selenohomocysteine => L-Selenomethionine. Selenohomocysteine + 5-Methyltetrahydropteroyltri-L-glutamate <=> L-Selenomethionine + Tetrahydropteroyltri-L-glutamate (R09365, EC 2.1.1.13). Catalysed by 5-methyltetrahydrofolate--homocysteine methyltransferase: metH (MRB58_09070).
* L-Selenomethionine => Methaneselenol. L-Selenomethionine + H2O <=> Methaneselenol + Ammonia + 2-Oxobutanoate (R04770, EC 4.4.1.11). Catalysed by methionine-gamma-lyase: MRB58_03320.
* L-Selenomethionine => Selenomethionyl-tRNA(Met). ATP + L-Selenomethionine + tRNA(Met) <=> AMP + Diphosphate + Selenomethionyl-tRNA(Met) (R04773, EC 6.1.1.10). Catalysed by methionyl-tRNA synthetase: metG (MRB58_22645).
* L-Selenocysteine => L-Selenocystathionine. O-Succinyl-L-homoserine + L-Selenocysteine <=> L-Selenocystathionine + Succinate (R04946, EC 2.5.1.48). Catalysed by cystathionine gamma-synthase: MRB58_04740.
* Selenite => Hydrogen selenide. Hydrogen selenide + 3 NADP+ + 3 H2O <=> Selenite + 3 NADPH + 5 H+ (R03596, EC 1.8.1.9). Catalysed by thioredoxin reductase (NADPH): trxB (MRB58_17875).
* Methylselenic acid => Methaneselenol. 2 NADPH + 2 H+ + Methylselenic acid <=> 2 NADP+ + 2 H2O + Methaneselenol (R09372, EC 1.8.1.9). Catalysed by thioredoxin reductase (NADPH): trxB.
